Organism: Nelumbo nucifera

Inferred computationally, by protein orthology, from the curated rice pathway; names of forms and residue numbers follow that pathway's proteins.

Steps:

(1) ent-sandaracopimaradiene synthase
ent-copalyl diphosphate => ent-sandaracopimaradiene + PPi
Location: plastid stroma
Catalyst: NNU_00765-RA, carbon-oxygen lyase activity, acting on phosphates (EC 4.2.3)
Where:
  ent-copalyl diphosphate = 5beta,9alpha,10alpha-labda-8(20),13-dien-15-yl diphosphate
  ent-sandaracopimaradiene = ent-sandaracopimara-8(14),15-diene

Members (1): NNU_00765-RA

Pathway: Oryzalexin A-F biosynthesis
Plant Reactome R-NNU-1119371; GO: diterpene phytoalexin biosynthetic process (GO:0051502)

Part of: Secondary metabolism